N(7)-methylguanine-tRNA biosynthesis in Glycomyces paridis

Class: tRNA modification. Proteins placed by automatic annotation (unreviewed entries).

Member: tRNA (guanine(46)-N(7))-methyltransferase (EC 2.1.1.33). Genes: trmB (E9998_01365, A0A4S8PMQ6)
  guanosine(46) in tRNA + S-adenosyl-L-methionine = N(7)-methylguanosine(46) in tRNA + S-adenosyl-L-homocysteine [RHEA:42708]
